MapMan bin: Lipid metabolism > lipid droplet-associated activities > associated factor (LDAP)
Species: Brachypodium distachyon
Database: MapMan bin assignment (PLAZA 5.0)
Identifier: 5.9.5
Parent bin: Lipid metabolism > lipid droplet-associated activities

Genes assigned to this bin (2):
- LOC100846712 (REF/SRPP-like protein OsI_017815)
- LOC100838427 (stress-related protein)
